L-phenylalanine degradation in Aquila chrysaetos chrysaetos

Class: Amino-acid degradation. Proteins placed by automatic annotation (unreviewed entries).

Sub-pathway: acetoacetate and fumarate from L-phenylalanine
Step 1 of 6: phenylalanine 4-monooxygenase (EC 1.14.16.1). Genes: PAH (A0A663ED98)
  (6R)-L-erythro-5,6,7,8-tetrahydrobiopterin + L-phenylalanine + O2 = (4aS,6R)-4a-hydroxy-L-erythro-5,6,7,8-tetrahydrobiopterin + L-tyrosine [RHEA:20273]
Step 2 of 6: tyrosine transaminase (EC 2.6.1.5); aromatic-amino-acid transaminase (EC 2.6.1.57). Genes: TAT (A0A663F5F7)
  L-tyrosine + 2-oxoglutarate = 3-(4-hydroxyphenyl)pyruvate + L-glutamate [RHEA:15093]
Step 4 of 6: homogentisate 1,2-dioxygenase (EC 1.13.11.5). Genes: HGD (A0A663FGV7)
  homogentisate + O2 = 4-maleylacetoacetate + H(+) [RHEA:15449]
Step 5 of 6: maleylacetoacetate isomerase (EC 5.2.1.2). Genes: GSTZ1 (A0A663DP79)
  4-maleylacetoacetate = 4-fumarylacetoacetate [RHEA:14817]
Step 5 of 6: maleylacetoacetate isomerase (EC 5.2.1.2); glutathione transferase (EC 2.5.1.18). Genes: GSTZ1 (A0A663DP71)
  4-maleylacetoacetate = 4-fumarylacetoacetate [RHEA:14817]
  RX + glutathione = an S-substituted glutathione + a halide anion + H(+) [RHEA:16437]
Step 6 of 6: fumarylacetoacetase (EC 3.7.1.2). Genes: FAH (A0A663E6C7)
  4-fumarylacetoacetate + H2O = acetoacetate + fumarate + H(+) [RHEA:10244]
